Protein biosynthesis > ribosome biogenesis > small ribosomal subunit (SSU) > SSU processome > pre-40S ribosomal subunit nuclear assembly > UtpA module > assembly factor (SWA1)
Allium sativum, MapMan bin assignment (PLAZA 5.0)

Identifier: 17.1.3.2.1.2.3
Parent bin: Protein biosynthesis > ribosome biogenesis > small ribosomal subunit (SSU) > SSU processome > pre-40S ribosomal subunit nuclear assembly > UtpA module

Genes assigned to this bin (3):
- Asa2G06336
- Asa2G06338
- Asa7G06470
